Organism: Glycine max
Source: MapMan bin assignment (MapMan store resource 533)

Genes assigned to this bin (6):
glyma.19g014900, LOC100305735, LOC100306599, LOC100500630, LOC100784344, LOC100789152

MapMan bin: Protein homeostasis > proteolysis > cysteine-type peptidase activities > C15-class pyrrolidone-carboxylate peptidase
Identifier: 19.4.1.4
Parent bin: Protein homeostasis > proteolysis > cysteine-type peptidase activities
